# C5-Branched dibasic acid metabolism - Natronosporangium hydrolyticum
KEGG pathway nhy00660
Organism: Natronosporangium hydrolyticum (Prokaryotes > Bacteria > Actinomycetota > Natronosporangium)
Projected from a reference pathway through KEGG orthologs, so not all of it need apply to this organism.
Only part of this genome's gene assignments is listed here.
Class: Metabolism > Carbohydrate metabolism

[Isoleucine biosynthesis, pyruvate => 2-oxobutanoate (module M00535, partly present)]
Step 1: Pyruvate => (R)-2-Methylmalate. Reaction R07399.
Step 2: (R)-2-Methylmalate <=> 2-Methylmaleate. (R)-2-Methylmalate <=> 2-Methylmaleate + H2O (R03896, EC 4.2.1.35). Catalysed by 3-isopropylmalate/(R)-2-methylmalate dehydratase large subunit: leuC (JQS43_18720); 3-isopropylmalate/(R)-2-methylmalate dehydratase small subunit: leuD (JQS43_18715).
Step 3: 2-Methylmaleate <=> D-erythro-3-Methylmalate. 2-Methylmaleate + H2O <=> D-erythro-3-Methylmalate (R03898, EC 4.2.1.35). Catalysed by 3-isopropylmalate/(R)-2-methylmalate dehydratase large subunit: leuC; 3-isopropylmalate/(R)-2-methylmalate dehydratase small subunit: leuD.
Step 4: D-erythro-3-Methylmalate <=> 2-Oxobutanoate. 2-Oxobutanoate + CO2 + NADH + H+ <=> D-erythro-3-Methylmalate + NAD+ (R00994, EC 1.1.1.85). Catalysed by 3-isopropylmalate dehydrogenase: JQS43_18765.

[Further reactions]
* Pyruvate => Parapyruvate. Parapyruvate <=> 2 Pyruvate (R00008, EC 4.1.3.17). Catalysed by 4-hydroxy-4-methyl-2-oxoglutarate aldolase: JQS43_03095.
* Pyruvate => (S)-2-Acetolactate. (S)-2-Acetolactate + CO2 <=> 2 Pyruvate (R00226, EC 2.2.1.6). Catalysed by acetolactate synthase I/II/III large subunit: JQS43_18800; acetolactate synthase I/III small subunit: ilvN (JQS43_18795).
* L-threo-3-Methylaspartate <=> L-Glutamate (R00262, EC 5.4.99.1). Catalysed by methylaspartate mutase sigma subunit: JQS43_06740; methylaspartate mutase epsilon subunit: JQS43_06745.
* Itaconate <=> Itaconyl-CoA. ATP + Itaconate + CoA <=> ADP + Orthophosphate + Itaconyl-CoA (R02404, EC 6.2.1.5). Catalysed by succinyl-CoA synthetase alpha subunit: sucD (JQS43_04500); succinyl-CoA synthetase beta subunit: sucC (JQS43_04495).
